Organism: Asparagus officinalis
Source: MapMan bin assignment (PLAZA 5.0)

Genes assigned to this bin (2):
- evm.TU.AsparagusV1_07.1464.V1.1
- evm.TU.AsparagusV1_05.3370.V1.1

MapMan bin: RNA processing > RNA modification > tRNA methylation > TRM6-TRM61 tRNA adenosine-methyltransferase complex > component TRM61
Identifier: 16.5.7.1.1
Parent bin: RNA processing > RNA modification > tRNA methylation > TRM6-TRM61 tRNA adenosine-methyltransferase complex
